Vancomycin resistance - Malaciobacter mytili
KEGG pathway amyt01502
Organism: Malaciobacter mytili (Prokaryotes > Bacteria > Campylobacterota > Malaciobacter)
Derived from the reference map by orthology, which does not show that the pathway is active here.
Class: Human Diseases > Drug resistance: antimicrobial

Vancomycin (VCM) is a glycopeptide antibiotic agent that inhibits the synthesis of peptidolgycan in the production of bacterial cell walls. It is active in most Gram-positive bacteria and acts by binding to the D-Ala-D-Ala C-terminus of pentapeptide, thus blocking the addition of subunits to the peptidoglycan backbone. The resistance to VCM was first described among enterococci in the late 1980s in Europe. Subsequently, vancomycin-resistant enteococci (VRE) have been observed in many countries. The genes encoding resistance are carried on plasmids that can tranfer themselves from cell to cell and on tranponsons that can jump from plamids to the chromosome. Up to now, at least six resistance operon types are characterized, namely VanA, VanB, VanC, VanD, VanE and VanG. The VanA and VanB operons are detected on plasmids or in the chromosome, whereas the rest are found in the chromosome. In addition, Streptomyces, which is non-pathogenic, non-glycopeptide-producing actinomycete, also shows high-level resistance to VCM. In Streptomyces, novel genes (vanK and vanJ) are characterized with no counterparts found in the resistance clusters of pathogenic bacteria. The expression of vancomycin resistance pathway is induced by the VanS-VanR two component system, and D-Ala-D-Lac or D-Ala-D-Ser dipsipeptides are formed in place of D-Ala-D-Ala dipeptide. Thus, VCM cannot bind to pentadepsipeptide[D-Lac] or pentadepsipeptide[D-Ser]. The D-Ala-D-Lac variation shows high levels of resistance to VCM, especially in VanA type, wheras the D-Ala-D-Ser variation shows low levels of resistance. The modified pepidoglycan can interact with cross-linking enzymes (PBPs), thus cell wall is successfully formed.

Genes
AMYT_0180: two-component system response regulator [K18344]
AMYT_0677: two-component system response regulator [K18344]
AMYT_1068: two-component system response regulator [K18344]
AMYT_1233: two-component system response regulator [K18344]
ddlA (AMYT_0954): D-alanine--D-alanine ligase [K01921; EC 6.3.2.4]
alr1 (AMYT_0697): alanine racemase [K01775; EC 5.1.1.1]
alr2 (AMYT_1000): alanine racemase [K01775; EC 5.1.1.1]
murF (AMYT_0956): D-alanyl-D-alanine-adding enzyme [K01929; EC 6.3.2.10]
mraY (AMYT_2302): phospho-N-acetylmuramoyl-pentapeptide transferase [K01000; EC 2.7.8.13]
murG (AMYT_2314): N-acetylglucosaminyl transferase [K02563; EC 2.4.1.227]
